L-ascorbate biosynthesis in Marinobacter excellens LAMA 842

Class: Cofactor biosynthesis. Proteins placed by automatic annotation (unreviewed entries).

Other members. Genes: J122_1433 (A0A137SGA9)
